Organism: Corynebacterium suranareeae. Proteins placed by automatic annotation (unreviewed entries).

Sub-pathway: (S)-malate from fumarate
Step 1 of 1: fumarate hydratase (EC 4.2.1.2). Genes: fumC (N24_1127, A0A160PNH5)
  (S)-malate = fumarate + H2O [RHEA:12460]

Sub-pathway: oxaloacetate from (S)-malate (quinone route)
Step 1 of 1: malate dehydrogenase (quinone) (EC 1.1.5.4). Genes: mqo (N24_2072, A0A160PRR3)
  (S)-malate + a quinone = a quinol + oxaloacetate [RHEA:46012]

Sub-pathway: isocitrate from oxaloacetate
Step 1 of 2: citrate synthase (unknown stereospecificity) (EC 2.3.3.16); citrate (Si)-synthase (EC 2.3.3.1). Genes: gltA (N24_0947, A0A160PN33), N24_0794 (A0A160PNT0)
  oxaloacetate + acetyl-CoA + H2O = citrate + CoA + H(+) [RHEA:16845]
Step 2 of 2: aconitate hydratase (EC 4.2.1.3); 2-methylisocitrate dehydratase (EC 4.2.1.99). Genes: acn (N24_1631, A0A160PRY5), N24_3156 (A0A169SCH2)
  citrate = D-threo-isocitrate [RHEA:10336]
  (2S,3R)-3-hydroxybutane-1,2,3-tricarboxylate = 2-methyl-cis-aconitate + H2O [RHEA:17941]

Sub-pathway: succinyl-CoA from 2-oxoglutarate (dehydrogenase route)
Step 1 of 1: dihydrolipoyllysine-residue succinyltransferase (EC 2.3.1.61); oxoglutarate dehydrogenase (succinyl-transferring) (EC 1.2.4.2). Genes: kgd (N24_1247, A0A160PNS0)
  N(6)-[(R)-dihydrolipoyl]-L-lysyl-[protein] + succinyl-CoA = N(6)-[(R)-S(8)-succinyldihydrolipoyl]-L-lysyl-[protein] + CoA [RHEA:15213]
  N(6)-[(R)-lipoyl]-L-lysyl-[protein] + 2-oxoglutarate + H(+) = N(6)-[(R)-S(8)-succinyldihydrolipoyl]-L-lysyl-[protein] + CO2 [RHEA:12188]

Sub-pathway: succinate from succinyl-CoA (ligase route)
Step 1 of 1: succinate--CoA ligase (ADP-forming) (EC 6.2.1.5); succinate--CoA ligase (GDP-forming) (EC 6.2.1.4). Genes: sucD (N24_2642, A0A160PT08), sucC (N24_2643, A0A160PT48)
  succinate + ATP + CoA = succinyl-CoA + ADP + phosphate [RHEA:17661]
  GTP + succinate + CoA = succinyl-CoA + GDP + phosphate [RHEA:22120]

Pathway: tricarboxylic acid cycle (carbohydrate metabolism) in Corynebacterium suranareeae.
